Organism: Beta vulgaris
Source: MapMan bin assignment (PLAZA 5.0)

Citrate shuttle (13):
EL10Ac1g00814, EL10Ac2g03986, EL10Ac3g05006, EL10Ac3g05508, EL10Ac3g06267, EL10Ac3g06834, EL10Ac4g07697, EL10Ac4g10384, EL10Ac6g13707, EL10Ac8g18395, EL10Ac8g20149, EL10Ac8g20171, EL10Ac9g21210

Acetyl-CoA generation (11):
EL10Ac3g05371, EL10Ac5g12153, EL10Ac6g14435, EL10Ac8g20123, EL10Ac1g01743, EL10Ac5g10479, EL10Ac6g13914, EL10Ac3g05460, EL10Ac3g06767, EL10Ac1g00072, EL10Ac8g19663

Acetyl-CoA carboxylation (11):
EL10Ac1g00534, EL10Ac1g01247, EL10Ac1g01671, EL10Ac2g04911, EL10Ac7g17118, EL10Ac8g19477, EL10Ac9g21939, EL10As12g24027, EL10As15g24119, EL10As1g23054, EL10As5g23477

Plastidial synthase (ptFAS) system (13):
EL10Ac7g17893, EL10Ac3g07424, EL10Ac8g18551, EL10As10g23971, EL10Ac6g13436, EL10Ac8g19017, EL10Ac7g16606, EL10Ac9g21474, EL10Ac4g10327, EL10Ac4g09243, EL10As4g23463, EL10Ac5g11309, EL10Ac5g13014

Mitochondrial synthase (mtFAS) system (9):
EL10Ac7g15885, EL10Ac1g00713, EL10Ac7g15913, EL10Ac8g19852, EL10Ac7g16902, EL10Ac4g10007, EL10Ac9g22056, EL10Ac9g22789, EL10Ac8g20259

Endoplasmic reticulum-localized elongase (FAE) system (26):
EL10Ac1g00197, EL10Ac1g00991, EL10Ac1g01613, EL10Ac1g01726, EL10Ac2g02455, EL10Ac2g02572, EL10Ac2g03476, EL10Ac2g03604, EL10Ac2g04569, EL10Ac2g04583, EL10Ac2g04754, EL10Ac3g05761, EL10Ac3g07459, EL10Ac6g13226, EL10Ac6g13309, EL10Ac6g13851, EL10Ac6g13856, EL10Ac6g14414, EL10Ac6g15209, EL10Ac7g15943, EL10Ac7g17036, EL10Ac8g18578, EL10Ac9g21000, EL10Ac9g21718, EL10As2g23207,
EL10As2g23211

Desaturation (17):
EL10Ac1g00216, EL10Ac2g04843, EL10Ac2g04844, EL10Ac3g05215, EL10Ac3g06098, EL10Ac3g06101, EL10Ac3g06922, EL10Ac4g07844, EL10Ac4g08779, EL10Ac4g10027, EL10Ac4g10330, EL10Ac5g11675, EL10Ac6g15020, EL10Ac7g16234, EL10Ac7g17839, EL10Ac8g20262, EL10Ac9g21902

MapMan bin: Lipid metabolism > fatty acid biosynthesis
Identifier: 5.1
Parent bin: Lipid metabolism
Child terms with annotated genes: Lipid metabolism > fatty acid biosynthesis > citrate shuttle (13); Lipid metabolism > fatty acid biosynthesis > acetyl-CoA generation (11); Lipid metabolism > fatty acid biosynthesis > acetyl-CoA carboxylation (11); Lipid metabolism > fatty acid biosynthesis > plastidial fatty acid synthase (ptFAS) system (13); Lipid metabolism > fatty acid biosynthesis > mitochondrial fatty acid synthase (mtFAS) system (9); Lipid metabolism > fatty acid biosynthesis > endoplasmic reticulum-localized fatty acid elongase (FAE) system (26); Lipid metabolism > fatty acid biosynthesis > fatty acid desaturation (17)
